Citrate cycle (TCA cycle) - Actinomadura citrea
KEGG pathway acir00020
Organism: Actinomadura citrea (Prokaryotes > Bacteria > Actinomycetota > Actinomadura)
The steps and any description are KEGG's general ones. This genome's genes are matched to them by orthology.
Class: Metabolism > Carbohydrate metabolism

The citrate cycle (TCA cycle, Krebs cycle) is an important aerobic pathway for the final steps of the oxidation of carbohydrates and fatty acids. The cycle starts with acetyl-CoA, the activated form of acetate, derived from glycolysis and pyruvate oxidation for carbohydrates and from beta oxidation of fatty acids. The two-carbon acetyl group in acetyl-CoA is transferred to the four-carbon compound of oxaloacetate to form the six-carbon compound of citrate. In a series of reactions two carbons in citrate are oxidized to CO2 and the reaction pathway supplies NADH for use in the oxidative phosphorylation and other metabolic processes. The pathway also supplies important precursor metabolites including 2-oxoglutarate. At the end of the cycle the remaining four-carbon part is transformed back to oxaloacetate. According to the genome sequence data, many organisms seem to lack genes for the full cycle, but contain genes for specific segments.

Citrate cycle (TCA cycle, Krebs cycle) (module M00009, complete in this genome)
Step 1: Acetyl-CoA + Oxaloacetate <=> Citrate. Citrate + CoA <=> Acetyl-CoA + H2O + Oxaloacetate (R00351, EC 2.3.3.1, 2.3.3.3). Catalysed by citrate synthase: OG979_00245, OG979_12395, OG979_31850; citrate (Re)-synthase: OG979_31845.
Step 2: Citrate <=> Isocitrate. Citrate <=> cis-Aconitate + H2O (R01325, EC 4.2.1.3). Catalysed by aconitate hydratase A / 2-methylisocitrate dehydratase: OG979_31100. Then: Isocitrate <=> cis-Aconitate + H2O (R01900, EC 4.2.1.3). Catalysed by aconitate hydratase A / 2-methylisocitrate dehydratase: OG979_31100. Alternatively: Citrate <=> Isocitrate (R01324, EC 4.2.1.3). Catalysed by aconitate hydratase A / 2-methylisocitrate dehydratase: OG979_31100.
Step 3: Isocitrate => 2-Oxoglutarate. Isocitrate + NADP+ <=> Oxalosuccinate + NADPH + H+ (R01899, EC 1.1.1.42). Catalysed by isocitrate dehydrogenase: OG979_23435. Then: Oxalosuccinate <=> 2-Oxoglutarate + CO2 (R00268, EC 1.1.1.42). Catalysed by isocitrate dehydrogenase: OG979_23435. Alternatively: Isocitrate + NADP+ <=> 2-Oxoglutarate + CO2 + NADPH + H+ (R00267, EC 1.1.1.42). Catalysed by isocitrate dehydrogenase: OG979_23435.
Step 4: 2-Oxoglutarate + Enzyme N6-(lipoyl)lysine => [Dihydrolipoyllysine-residue succinyltransferase] S-succinyldihydrolipoyllysine. 2-Oxoglutarate + Thiamin diphosphate <=> 3-Carboxy-1-hydroxypropyl-ThPP + CO2 (R00621, EC 1.2.4.2). Catalysed by multifunctional 2-oxoglutarate metabolism enzyme: OG979_08115. Then: 3-Carboxy-1-hydroxypropyl-ThPP + Enzyme N6-(lipoyl)lysine <=> [Dihydrolipoyllysine-residue succinyltransferase] S-succinyldihydrolipoyllysine + Thiamin diphosphate (R03316, EC 1.2.4.2). Catalysed by multifunctional 2-oxoglutarate metabolism enzyme: OG979_08115. Alternatively: 2-Oxoglutarate + Enzyme N6-(lipoyl)lysine <=> [Dihydrolipoyllysine-residue succinyltransferase] S-succinyldihydrolipoyllysine + CO2 (R01700, EC 1.2.4.2). Catalysed by multifunctional 2-oxoglutarate metabolism enzyme: OG979_08115.
Step 5: [Dihydrolipoyllysine-residue succinyltransferase] S-succinyldihydrolipoyllysine <=> Succinyl-CoA + Enzyme N6-(dihydrolipoyl)lysine. Succinyl-CoA + Enzyme N6-(dihydrolipoyl)lysine <=> CoA + [Dihydrolipoyllysine-residue succinyltransferase] S-succinyldihydrolipoyllysine (R02570, EC 2.3.1.61). Catalysed by multifunctional 2-oxoglutarate metabolism enzyme: OG979_08115.
Step 6: Enzyme N6-(dihydrolipoyl)lysine <=> Enzyme N6-(lipoyl)lysine. Enzyme N6-(dihydrolipoyl)lysine + NAD+ <=> Enzyme N6-(lipoyl)lysine + NADH + H+ (R07618, EC 1.8.1.4). Catalysed by dihydrolipoyl dehydrogenase: lpdA (OG979_04835), lpdA (OG979_26155).
Alternative to steps 4-5: 2-Oxoglutarate <=> Succinyl-CoA. 2 Reduced ferredoxin + Succinyl-CoA + CO2 + 2 H+ <=> 2 Oxidized ferredoxin + 2-Oxoglutarate + CoA (R01197, EC 1.2.7.11, 1.2.7.3). Catalysed by 2-oxoglutarate/2-oxoacid ferredoxin oxidoreductase subunit alpha: OG979_22145; 2-oxoglutarate/2-oxoacid ferredoxin oxidoreductase subunit beta: OG979_22140.
Step 7: Succinyl-CoA <=> Succinate. ATP + Succinate + CoA <=> ADP + Orthophosphate + Succinyl-CoA (R00405, EC 6.2.1.5). Catalysed by succinyl-CoA synthetase alpha subunit: sucD (OG979_23380); succinyl-CoA synthetase beta subunit: sucC (OG979_23375).
Step 8: Succinate <=> Fumarate. Quinone + Succinate <=> Hydroquinone + Fumarate (R02164, EC 1.3.5.1). Catalysed by succinate dehydrogenase flavoprotein subunit: OG979_10060, OG979_10215; succinate dehydrogenase iron-sulfur subunit: OG979_10065, OG979_10210; succinate dehydrogenase cytochrome b subunit: OG979_10055.
Step 9: Fumarate <=> (S)-Malate. (S)-Malate <=> Fumarate + H2O (R01082, EC 4.2.1.2). Catalysed by fumarate hydratase, class I: OG979_10675; fumarate hydratase, class II: OG979_10685.
Step 10: (S)-Malate <=> Oxaloacetate. (S)-Malate + NAD+ <=> Oxaloacetate + NADH + H+ (R00342, EC 1.1.1.37). Catalysed by malate dehydrogenase: OG979_23440.

Pyruvate oxidation, pyruvate => acetyl-CoA (module M00307, complete in this genome)
Step 1: Pyruvate + Thiamin diphosphate => 2-(alpha-Hydroxyethyl)thiamine diphosphate. Pyruvate + Thiamin diphosphate <=> 2-(alpha-Hydroxyethyl)thiamine diphosphate + CO2 (R00014, EC 1.2.4.1). Catalysed by pyruvate dehydrogenase E1 component subunit alpha: pdhA (OG979_30730); pyruvate dehydrogenase E1 component subunit beta: OG979_30725; pyruvate dehydrogenase E1 component: OG979_25135, aceE (OG979_30020).
Step 2: 2-(alpha-Hydroxyethyl)thiamine diphosphate + Enzyme N6-(lipoyl)lysine <=> [Dihydrolipoyllysine-residue acetyltransferase] S-acetyldihydrolipoyllysine + Thiamin diphosphate (R03270, EC 1.2.4.1). Catalysed by pyruvate dehydrogenase E1 component subunit alpha: pdhA; pyruvate dehydrogenase E1 component subunit beta: OG979_30725; pyruvate dehydrogenase E1 component: OG979_25135, aceE.
Step 3: [Dihydrolipoyllysine-residue acetyltransferase] S-acetyldihydrolipoyllysine <=> Acetyl-CoA + Enzyme N6-(dihydrolipoyl)lysine. Acetyl-CoA + Enzyme N6-(dihydrolipoyl)lysine <=> CoA + [Dihydrolipoyllysine-residue acetyltransferase] S-acetyldihydrolipoyllysine (R02569, EC 2.3.1.12). Catalysed by pyruvate dehydrogenase E2 component (dihydrolipoyllysine-residue acetyltransferase): sucB (OG979_04840), OG979_30720.
Alternative to steps 1-3: Pyruvate => Acetyl-CoA. Pyruvate + CoA + NAD+ <=> Acetyl-CoA + CO2 + NADH + H+ (R00209, EC 1.2.1.104). Catalysed by pyruvate dehydrogenase E1 component subunit alpha: pdhA; pyruvate dehydrogenase E1 component subunit beta: OG979_30725; pyruvate dehydrogenase E1 component: OG979_25135, aceE; dihydrolipoyl dehydrogenase: lpdA; pyruvate dehydrogenase E2 component (dihydrolipoyllysine-residue acetyltransferase): sucB, OG979_30720. Alternatively: 2 Reduced ferredoxin + Acetyl-CoA + CO2 + 2 H+ <=> 2 Oxidized ferredoxin + Pyruvate + CoA (R01196, EC 1.2.7.11). Catalysed by 2-oxoglutarate/2-oxoacid ferredoxin oxidoreductase subunit alpha: OG979_22145; 2-oxoglutarate/2-oxoacid ferredoxin oxidoreductase subunit beta: OG979_22140.
Step 4: Enzyme N6-(dihydrolipoyl)lysine <=> Enzyme N6-(lipoyl)lysine. Reaction R07618 (lpdA), as in step 6 of module M00009.

Further reactions
Oxaloacetate => Phosphoenolpyruvate. GTP + Oxaloacetate <=> GDP + Phosphoenolpyruvate + CO2 (R00431, EC 4.1.1.32). Catalysed by phosphoenolpyruvate carboxykinase (GTP): OG979_03155.
Oxaloacetate => Phosphoenolpyruvate. ITP + Oxaloacetate <=> IDP + Phosphoenolpyruvate + CO2 (R00726, EC 4.1.1.32). Catalysed by phosphoenolpyruvate carboxykinase (GTP): OG979_03155.
Pyruvate => Oxaloacetate. ATP + Pyruvate + HCO3- <=> ADP + Orthophosphate + Oxaloacetate (R00344, EC 6.4.1.1). Catalysed by pyruvate carboxylase: OG979_11945.

Modules complete in this genome
Citrate cycle, first carbon oxidation, oxaloacetate => 2-oxoglutarate (M00010)
Citrate cycle, second carbon oxidation, 2-oxoglutarate => oxaloacetate (M00011)
Gluconeogenesis, oxaloacetate => fructose-6P (M00003)
Citrate cycle (TCA cycle, Krebs cycle) (M00009)
Pyruvate oxidation, pyruvate => acetyl-CoA (M00307)
